A KEGG organism pathway
Organism: Lutimonas zeaxanthinifaciens (Prokaryotes > Bacteria > Bacteroidota > Lutimonas)
Genes are placed on KEGG's reference pathway by orthology. The organism may not use every step.

Reactions:
L-Methionine => S-Adenosyl-L-methionine. Orthophosphate + Diphosphate + S-Adenosyl-L-methionine <=> ATP + L-Methionine + H2O (R00177, EC 2.5.1.6). Catalysed by S-adenosylmethionine synthetase: metK (QZH61_14410).
cis-beta-D-Glucosyl-2-hydroxycinnamate => cis-2-Hydroxycinnamate. cis-beta-D-Glucosyl-2-hydroxycinnamate + H2O <=> cis-2-Hydroxycinnamate + D-Glucose (R04998, EC 3.2.1.21). Catalysed by beta-glucosidase: QZH61_05345, QZH61_12100, QZH61_12250.

This pathway is Biosynthesis of various plant secondary metabolites - Lutimonas zeaxanthinifaciens.
KEGG pathway luy00999
Class: Metabolism > Biosynthesis of other secondary metabolites
